A KEGG organism pathway
Organism: Methylocapsa polymorpha (Prokaryotes > Bacteria > Alphaproteobacteria > Methylocapsa)
The steps and any description are KEGG's general ones. This genome's genes are matched to them by orthology.

Reaction sequence 1:
Step 1: UDP-glucose => UDP-glucuronate. UDP-glucose + H2O + 2 NAD+ <=> UDP-glucuronate + 2 NADH + 2 H+ (R00286, EC 1.1.1.22). Catalysed by UDPglucose 6-dehydrogenase: RZS28_05880.
Step 2: UDP-glucuronate <=> UDP-D-galacturonate (R01385, EC 5.1.3.6). Catalysed by UDP-glucuronate 4-epimerase: RZS28_01970.

Further reactions:
L-Galactose => L-Galactono-1,4-lactone. L-Galactose + NAD+ <=> L-Galactono-1,4-lactone + NADH + H+ (R07675, EC 1.1.1.122). Catalysed by D-threo-aldose 1-dehydrogenase: RZS28_11410.

This pathway is Ascorbate and aldarate metabolism - Methylocapsa polymorpha.
KEGG pathway mpol00053
Class: Metabolism > Carbohydrate metabolism

Modules complete in this genome:
UDP-GlcA/GalA biosynthesis, UDP-Glc => UDP-GlcA => UDP-GalA (M00999)
